Glyoxylate and dicarboxylate metabolism - Corynebacterium pelargi
KEGG pathway cpeg00630
Organism: Corynebacterium pelargi (Prokaryotes > Bacteria > Actinomycetota > Corynebacterium)
Derived from the reference map by orthology, which does not show that the pathway is active here.
Class: Metabolism > Carbohydrate metabolism

Propanoyl-CoA metabolism, propanoyl-CoA => succinyl-CoA (module M00741, complete in this genome):
Step 1: Propanoyl-CoA => (S)-Methylmalonyl-CoA. ATP + Propanoyl-CoA + HCO3- <=> ADP + Orthophosphate + (S)-Methylmalonyl-CoA (R01859, EC 6.4.1.3). Catalysed by acetyl-CoA/propionyl-CoA/long-chain acyl-CoA carboxylase, biotin carboxylase, biotin carboxyl carrier protein: accC2 (CPELA_08545); propionyl-CoA/long-chain acyl-CoA carboxylase carboxyl transferase subunit: accD3 (CPELA_08480), accD4 (CPELA_08495); acyl-CoA carboxylase epsilon subunit: CPELA_08500.
Step 2: (S)-Methylmalonyl-CoA => (R)-Methylmalonyl-CoA. (R)-Methylmalonyl-CoA <=> (S)-Methylmalonyl-CoA (R02765, EC 5.1.99.1). Catalysed by methylmalonyl-CoA/ethylmalonyl-CoA epimerase: CPELA_06535.
Step 3: (R)-Methylmalonyl-CoA <=> Succinyl-CoA (R00833, EC 5.4.99.2). Catalysed by methylmalonyl-CoA mutase: mutA (CPELA_05460), mutB (CPELA_05465).

Glyoxylate cycle (module M00012, partly present):
Step 1: Acetyl-CoA + Oxaloacetate <=> Citrate. Citrate + CoA <=> Acetyl-CoA + H2O + Oxaloacetate (R00351, EC 2.3.3.1). Catalysed by citrate synthase: gltA2 (CPELA_07840).
Step 2: Citrate <=> cis-Aconitate. Citrate <=> cis-Aconitate + H2O (R01325, EC 4.2.1.3). Catalysed by aconitate hydratase A / 2-methylisocitrate dehydratase: acn (CPELA_05410).
Step 3: cis-Aconitate <=> Isocitrate. Isocitrate <=> cis-Aconitate + H2O (R01900, EC 4.2.1.3). Catalysed by aconitate hydratase A / 2-methylisocitrate dehydratase: acn.
Step 4: Isocitrate => Glyoxylate. Reaction R00479. No gene is listed for this step.
Step 5: Acetyl-CoA + Glyoxylate => (S)-Malate. Reaction R00472 or R00473 then R10612. No gene is listed for this step.
Step 6: (S)-Malate <=> Oxaloacetate. (S)-Malate + NAD+ <=> Oxaloacetate + NADH + H+ (R00342, EC 1.1.1.37). Catalysed by malate dehydrogenase: mdh (CPELA_02755).

Further reactions:
  Acetyl-CoA => Acetoacetyl-CoA. 2 Acetyl-CoA <=> CoA + Acetoacetyl-CoA (R00238, EC 2.3.1.9). Catalysed by acetyl-CoA C-acetyltransferase: pcaF (CPELA_03390).
  (2S)-Ethylmalonyl-CoA <=> (2R)-Ethylmalonyl-CoA (R09979, EC 5.1.99.1). Catalysed by methylmalonyl-CoA/ethylmalonyl-CoA epimerase: CPELA_06535.
  2-Phosphoglycolate => Glycolate. 2-Phosphoglycolate + H2O <=> Glycolate + Orthophosphate (R01334, EC 3.1.3.18). Catalysed by phosphoglycolate phosphatase: CPELA_03300.
  Hydrogen peroxide => Oxygen. 2 Hydrogen peroxide <=> Oxygen + 2 H2O (R00009, EC 1.11.1.6). Catalysed by catalase: katA (CPELA_10370).
  Glycine => L-Serine. 5,10-Methylenetetrahydrofolate + Glycine + H2O <=> Tetrahydrofolate + L-Serine (R00945, EC 2.1.2.1). Catalysed by glycine hydroxymethyltransferase: glyA1 (CPELA_07220).
  Glycine => Ammonia. Glycine + Tetrahydrofolate + NAD+ <=> 5,10-Methylenetetrahydrofolate + Ammonia + CO2 + NADH + H+ (R01221, EC 1.4.1.27). Catalysed by glycine cleavage system P protein (glycine dehydrogenase): gcvP (CPELA_03590); dihydrolipoyl dehydrogenase: lpd (CPELA_10060); glycine cleavage system T protein (aminomethyltransferase): gcvT (CPELA_03585); glycine cleavage system H protein: gcvH (CPELA_03580).
  2-Oxoglutarate + Glyoxylate => 2-Hydroxy-3-oxoadipate. 2-Hydroxy-3-oxoadipate + CO2 <=> 2-Oxoglutarate + Glyoxylate (R00474, EC 2.2.1.5). Catalysed by multifunctional 2-oxoglutarate metabolism enzyme: odhA (CPELA_06890).
  L-Glutamate => L-Glutamine. ATP + L-Glutamate + Ammonia <=> ADP + Orthophosphate + L-Glutamine (R00253, EC 6.3.1.2). Catalysed by glutamine synthetase: glnA1 (CPELA_03350), glnA2 (CPELA_03555).
  D-Glycerate => 2-Phospho-D-glycerate. D-Glycerate + ATP <=> 2-Phospho-D-glycerate + ADP (R08572, EC 2.7.1.165). Catalysed by glycerate 2-kinase: garK (CPELA_04060).

Modules complete in this genome:
  Propanoyl-CoA metabolism, propanoyl-CoA => succinyl-CoA (M00741)
  Glycine cleavage system (M00621)
